Organism: Mus musculus (translated from human by orthology)
Evidence: text mining, prediction, high-throughput screens or automatic expansion of pathway diagrams; not curated as such by hand

Text-mined or predicted regulation:
- Hif1a (Hypoxia-inducible factor 1-alpha) regulates transcription of [this gene product] [HTRIdb, PAZAR, DoRothEA confidence D; PMID 19828020]
- Transcription factors without a cited paper, each regulates transcription of [this gene product]: Ets1, Hnf4a, Tfap2c [PAZAR, DoRothEA confidence D]; Pax6, Zbtb11 [ReMap, DoRothEA confidence D]

Target: Mpi
Identifier: Q924M7
Protein name: Mannose-6-phosphate isomerase